One subsystem of EMBL GEMs Sediminibacillus halophilus CGMCC 1 6199, a genome-scale metabolic model of Sediminibacillus halophilus CGMCC 1 6199: 7 reactions and 1 gene.
The model file names no subsystems; reactions are grouped by the subsystem or pathway that their identifiers have in BiGG, VMH, KEGG or MetaCyc, so a group may be only a fragment of its pathway.

- O2 + Ethanesulfonate + Flavin mononucleotide reduced -> Acetaldehyde + FMN + H+ + H2O + Sulfite in the cytosol. FMN dependent monooxygenase  ethanesulfonate, encoded by WP_074599659.1.
- Methanesulfonate + O2 + Flavin mononucleotide reduced -> Formaldehyde + FMN + H+ + H2O + Sulfite in the cytosol. FmnRD dependent monooxygenase  methanesulfonate, encoded by WP_074599659.1.
- O2 + Butanesulfonate + Flavin mononucleotide reduced -> Butanal + FMN + H+ + H2O + Sulfite in the cytosol. FMN dependent monooxygenase  butanesulfonate, encoded by WP_074599659.1.
- O2 + Flavin mononucleotide reduced + Hexanesulfonate -> FMN + H+ + H2O + Sulfite + Hexanal in the cytosol. FMN dependent monooxygenase  hexanesulfonate, encoded by WP_074599659.1.
- O2 + Taurine + Flavin mononucleotide reduced -> FMN + H+ + H2O + Sulfite + Aminoacetaldehyde in the cytosol. FMN dependent monooxygenase  taurine, encoded by WP_074599659.1.
- O2 + Flavin mononucleotide reduced + Sulfoacetate -> FMN + Glyoxylate + H+ + H2O + Sulfite in the cytosol. FMN dependent monooxygenase  sulfoacetate, encoded by WP_074599659.1.
- O2 + Flavin mononucleotide reduced + Isethionate -> FMN + Glycolaldehyde + H+ + H2O + Sulfite in the cytosol. FMN dependent monooxygenase  isethionate, encoded by WP_074599659.1.

Subsystem: Phosphate and sulfur